Organism: Malus domestica
Source: MapMan bin assignment (PLAZA 5.0)

Genes assigned to this bin (1):
- MD15G1142500

MapMan bin: Amino acid metabolism > biosynthesis > aspartate family > aspartate-derived amino acids > lysine > hydroxy-tetrahydrodihydrodipicolinate reductase
Identifier: 4.1.2.2.3.2
Parent bin: Amino acid metabolism > biosynthesis > aspartate family > aspartate-derived amino acids > lysine
